Protein modification > phosphorylation > CMGC protein kinase superfamily > protein kinase (MAPK)
Oryza sativa Japonica Group, MapMan bin assignment (MapMan store resource 541)

Identifier: 18.4.3.6
Parent bin: Protein modification > phosphorylation > CMGC protein kinase superfamily

Genes assigned to this bin (16):
LOC4328297 LOC4332475 LOC4350264 LOC4340170 LOC4349225 LOC4326853 LOC4339697 LOC4328223 LOC4326668 LOC4344698 LOC4341010 LOC4342017 LOC4339633 LOC4326567 LOC9267958 LOC4341956
